Pathway: Carbapenem biosynthesis - Georgenia wutianyii
KEGG pathway gez00332
Organism: Georgenia wutianyii (Prokaryotes > Bacteria > Actinomycetota > Georgenia)
The steps and any description are KEGG's general ones. This genome's genes are matched to them by orthology.
Only part of this genome's gene assignments is listed here.
Class: Metabolism > Biosynthesis of other secondary metabolites

## Reactions
  L-Glutamate => L-Glutamyl 5-phosphate. ATP + L-Glutamate <=> ADP + L-Glutamyl 5-phosphate (R00239, EC 2.7.2.11). Catalysed by glutamate 5-kinase: FE251_10800.
  L-Glutamyl 5-phosphate => L-Glutamate 5-semialdehyde. L-Glutamate 5-semialdehyde + Orthophosphate + NADP+ <=> L-Glutamyl 5-phosphate + NADPH + H+ (R03313, EC 1.2.1.41). Catalysed by glutamate-5-semialdehyde dehydrogenase: FE251_10495.
